Glyoxylate cycle in Salinibacillus xinjiangensis

Class: Carbohydrate metabolism. Proteins placed by automatic annotation (unreviewed entries).

Sub-pathway: (S)-malate from isocitrate
Step 2 of 2: malate synthase (EC 2.3.3.9). Genes: aceB (GH754_14025, A0A6G1X961)
  glyoxylate + acetyl-CoA + H2O = (S)-malate + CoA + H(+) [RHEA:18181]
